Pathway: Flagellar assembly - Alteromonas mediterranea U8
KEGG pathway amao02040
Organism: Alteromonas mediterranea U8 (Prokaryotes > Bacteria > other Gammaproteobacteria > Alteromonas)
Derived from the reference map by orthology, which does not show that the pathway is active here.
Class: Cellular Processes > Cell motility

Genes
I634_05370: Flagellar hook-basal body protein [K02408]
fliF (I634_05375): flagellar MS-ring protein [K02409]
fliG (I634_05380): flagellar motor switch protein G [K02410]
fliH (I634_05385): flagellar assembly protein H [K02411]
fliI (I634_05390): flagellum-specific ATP synthase [K02412; EC 7.4.2.8]
I634_05395: flagellar biosynthesis chaperone [K02413]
I634_05400: polar flagellar hook-length control protein FliK [K02414]
I634_00320: flagellar basal body-associated protein FliL-like protein [K02415]
fliL (I634_05405): flagellar basal body-associated protein FliL [K02415]
fliM (I634_05410): flagellar motor switch protein FliM [K02416]
fliN (I634_05415): flagellar motor switch protein [K02417]
I634_05420: polar flagellar assembly protein FliO [K02418]
fliP (I634_05425): flagellar biosynthesis protein FliP [K02419]
I634_05430: flagellar biosynthesis [K02420]
fliR (I634_05435): flagellar biosynthesis protein FliR [K02421]
flhA (I634_05445): flagellar biosynthesis protein FlhA [K02400]
I634_05440: flagellar biosynthesis protein [K02401]
I634_05200: flagellar basal body P-ring biosynthesis protein FlgA [K02386]
I634_05215: flagellar basal-body rod protein FlgB [K02387]
I634_05220: flagellar basal-body rod protein FlgC [K02388]
I634_05225: flagellar basal body rod modification protein [K02389]
flgE (I634_05230): flagellar hook protein FlgE [K02390]
I634_05235: flagellar basal-body rod protein FlgF [K02391]
flgG (I634_05240): flagellar basal body rod protein FlgG [K02392]
flgH (I634_05245): flagellar basal body L-ring protein [K02393]
flgI (I634_05250): flagellar basal body P-ring protein [K02394]
I634_05255: flagellar biosynthesis [K02395]
I634_05260: flagellar hook-associated protein FlgK [K02396]
I634_05265: flagellar hook-associated protein FlgL [K02397]
I634_05185: hypothetical protein [K09860]
I634_17170: sodium-type flagellar motor component [K21217]
I634_06070: sodium-type flagellar protein MotY [K21218]
I634_05275: flagellin-like protein [K02406]
I634_05280: flagellin-like protein [K02406]
I634_05285: flagellin-like protein [K02406]
I634_05350: flagellin-like protein [K02406]
I634_16995: flagellin [K02406]
I634_05295: flagellar hook-associated 2-like protein [K02407]
I634_05300: flagellar protein FliS [K02422]
I634_12770: flagellar motor protein PomA [K02556]
motB (I634_12765): flagellar motor protein MotB [K02557]
I634_05195: negative regulator of flagellin synthesis FlgM [K02398]
I634_05190: putative flagellar protein FlgN [K02399]
I634_03665: RNA polymerase sigma factor [K03086]
I634_05355: polar flagellar protein FlaK [K10941]
I634_04165: RNA polymerase sigma-54 factor [K03092]
I634_05365: flagellar regulatory protein C [K10943]
fliA (I634_05460): flagellar biosynthesis sigma factor [K02405]
